Pathway: One carbon pool by folate - Thiocapsa sp. M50B4
KEGG pathway thim00670
Organism: Thiocapsa sp. M50B4 (Prokaryotes > Bacteria > other Gammaproteobacteria > Thiocapsa)
Derived from the reference map by orthology, which does not show that the pathway is active here.
Class: Metabolism > Metabolism of cofactors and vitamins

## C1-unit interconversion, prokaryotes (module M00140, partly present)
1. Tetrahydrofolate <=> 5,10-Methylenetetrahydrofolate. 5,10-Methylenetetrahydrofolate + Glycine + H2O <=> Tetrahydrofolate + L-Serine (R00945, EC 2.1.2.1). Catalysed by glycine hydroxymethyltransferase: KFB96_01820.
2. 5,10-Methylenetetrahydrofolate <=> 5,10-Methenyltetrahydrofolate. 5,10-Methylenetetrahydrofolate + NADP+ <=> 5,10-Methenyltetrahydrofolate + NADPH (R01220, EC 1.5.1.5). Catalysed by methylenetetrahydrofolate dehydrogenase (NADP+) / methenyltetrahydrofolate cyclohydrolase: folD (KFB96_22305).
3. 5,10-Methenyltetrahydrofolate <=> 10-Formyltetrahydrofolate. 5,10-Methenyltetrahydrofolate + H2O <=> 10-Formyltetrahydrofolate + H+ (R01655, EC 3.5.4.9). Catalysed by methylenetetrahydrofolate dehydrogenase (NADP+) / methenyltetrahydrofolate cyclohydrolase: folD.
4. 10-Formyltetrahydrofolate <=> Tetrahydrofolate. Reaction R00943. No gene is listed for this step.

## Methionine degradation (module M00035, partly present)
1. L-Methionine => S-Adenosyl-L-methionine. Orthophosphate + Diphosphate + S-Adenosyl-L-methionine <=> ATP + L-Methionine + H2O (R00177, EC 2.5.1.6). Catalysed by S-adenosylmethionine synthetase: metK (KFB96_12360).
2. S-Adenosyl-L-methionine => S-Adenosyl-L-homocysteine. S-Adenosyl-L-methionine + DNA cytosine <=> S-Adenosyl-L-homocysteine + 5-Methylcytosine in DNA (R04858, EC 2.1.1.37). Catalysed by DNA (cytosine-5)-methyltransferase 1: KFB96_14990, dcm (KFB96_25470).
3. S-Adenosyl-L-homocysteine => L-Homocysteine. S-Adenosyl-L-homocysteine + H2O <=> Adenosine + L-Homocysteine (R00192, EC 3.13.2.1). Catalysed by adenosylhomocysteinase: KFB96_12355.
4. L-Serine + L-Homocysteine => L-Cystathionine. Reaction R01290. No gene is listed for this step.

## Further reactions
* 5-Methyltetrahydrofolate <=> Tetrahydrofolate. 5-Methyltetrahydrofolate + L-Homocysteine <=> Tetrahydrofolate + L-Methionine (R00946, EC 2.1.1.13). Catalysed by 5-methyltetrahydrofolate--homocysteine methyltransferase: KFB96_12165, metH (KFB96_14030).
* 5,10-Methylenetetrahydrofolate <=> Dihydrofolate. dUMP + 5,10-Methylenetetrahydrofolate <=> Dihydrofolate + dTMP (R02101, EC 2.1.1.45). Catalysed by thymidylate synthase: KFB96_02890, KFB96_10585.
* Dihydrofolate <=> Tetrahydrofolate. Tetrahydrofolate + NAD+ <=> Dihydrofolate + NADH + H+ (R00936, EC 1.5.1.3). Catalysed by dihydrofolate reductase: KFB96_19825.
* Dihydrofolate <=> Tetrahydrofolate. Tetrahydrofolate + NADP+ <=> Dihydrofolate + NADPH + H+ (R00939, EC 1.5.1.3). Catalysed by dihydrofolate reductase: KFB96_19825.
* 5,10-Methylenetetrahydrofolate => 5-Methyltetrahydrofolate. 5-Methyltetrahydrofolate + NAD+ <=> 5,10-Methylenetetrahydrofolate + NADH + H+ (R07168, EC 1.5.1.54). Catalysed by methylenetetrahydrofolate reductase (NADH): metF (KFB96_12350).
* Folinic acid => 5,10-Methenyltetrahydrofolate. ATP + Folinic acid + H+ <=> ADP + Orthophosphate + 5,10-Methenyltetrahydrofolate (R02301, EC 6.3.3.2). Catalysed by 5-formyltetrahydrofolate cyclo-ligase: KFB96_15610.
* 5,10-Methenyltetrahydrofolate => Tetrahydrofolate. 5'-Phosphoribosylglycinamide + 5,10-Methenyltetrahydrofolate + H2O <=> 5'-Phosphoribosyl-N-formylglycinamide + Tetrahydrofolate (R04326, EC 2.1.2.2). Catalysed by phosphoribosylglycinamide formyltransferase 1: purN (KFB96_03540).
* 10-Formyltetrahydrofolate <=> Tetrahydrofolate. 10-Formyltetrahydrofolate + 5'-Phosphoribosylglycinamide <=> Tetrahydrofolate + 5'-Phosphoribosyl-N-formylglycinamide (R04325, EC 2.1.2.2). Catalysed by phosphoribosylglycinamide formyltransferase 1: purN.
* 10-Formyltetrahydrofolate <=> Tetrahydrofolate. 10-Formyltetrahydrofolate + 1-(5'-Phosphoribosyl)-5-amino-4-imidazolecarboxamide <=> Tetrahydrofolate + 1-(5'-Phosphoribosyl)-5-formamido-4-imidazolecarboxamide (R04560, EC 2.1.2.3). Catalysed by phosphoribosylaminoimidazolecarboxamide formyltransferase / IMP cyclohydrolase: purH (KFB96_18415).
* Folate => Tetrahydrofolate. Tetrahydrofolate + 2 NAD+ <=> Folate + 2 NADH + 2 H+ (R00937, EC 1.5.1.3). Catalysed by dihydrofolate reductase: KFB96_19825.
* Folate => Tetrahydrofolate. Tetrahydrofolate + 2 NADP+ <=> Folate + 2 NADPH + 2 H+ (R00940, EC 1.5.1.3). Catalysed by dihydrofolate reductase: KFB96_19825.
* Folate <=> Dihydrofolate. Dihydrofolate + NAD+ <=> Folate + NADH + H+ (R02235, EC 1.5.1.3). Catalysed by dihydrofolate reductase: KFB96_19825.
* Folate <=> Dihydrofolate. Dihydrofolate + NADP+ <=> Folate + NADPH + H+ (R02236, EC 1.5.1.3). Catalysed by dihydrofolate reductase: KFB96_19825.

## Other genes on the map
* gcvPA (KFB96_19705): aminomethyl-transferring glycine dehydrogenase subunit GcvPA [K00282; EC 1.4.4.2]
* lpdA (KFB96_00925): dihydrolipoyl dehydrogenase [K00382; EC 1.8.1.4]
* gcvH (KFB96_19710): glycine cleavage system protein GcvH [K02437]

## Modules complete in this genome
* Tetrahydrofolate biosynthesis, GTP => THF (M00126)
